# Tryptophan metabolism - Rhizobium rhododendri
KEGG pathway rrho00380
Organism: Rhizobium rhododendri (Prokaryotes > Bacteria > Alphaproteobacteria > Rhizobium)
Projected from a reference pathway through KEGG orthologs, so not all of it need apply to this organism.
Only part of this genome's gene assignments is listed here.
Class: Metabolism > Amino acid metabolism

Reactions:
  L-Tryptophan => L-Formylkynurenine. L-Tryptophan + Oxygen <=> L-Formylkynurenine (R00678, EC 1.13.11.11). Catalysed by tryptophan 2,3-dioxygenase: PR018_28200.
  2-Amino-3-carboxymuconate semialdehyde => 2-Aminomuconate semialdehyde. 2-Amino-3-carboxymuconate semialdehyde <=> 2-Aminomuconate semialdehyde + CO2 (R04323, EC 4.1.1.45). Catalysed by aminocarboxymuconate-semialdehyde decarboxylase: PR018_19685.
  5-Hydroxy-L-tryptophan => Serotonin. 5-Hydroxy-L-tryptophan <=> Serotonin + CO2 (R02701, EC 4.1.1.28). Catalysed by aromatic-L-amino-acid/L-tryptophan decarboxylase: PR018_18445.
  L-Tryptophan => Tryptamine. L-Tryptophan <=> Tryptamine + CO2 (R00685, EC 4.1.1.105, 4.1.1.28). Catalysed by aromatic-L-amino-acid/L-tryptophan decarboxylase: PR018_18445.
  3-Hydroxyanthranilate => Cinnavalininate. 2 3-Hydroxyanthranilate + 4 Oxygen <=> Cinnavalininate + 2 Superoxide + 2 Hydrogen peroxide + 2 H+ (R02670, EC 1.11.1.21, 1.11.1.6). Catalysed by catalase: PR018_13370; catalase-peroxidase: katG (PR018_23730).
  Indole-3-acetaldehyde => Indole-3-acetate. Indole-3-acetaldehyde + NAD+ + H2O <=> Indole-3-acetate + NADH + H+ (R02678, EC 1.2.1.3). Catalysed by aldehyde dehydrogenase (NAD+): PR018_23785, PR018_24540.
  L-Tryptophan => (Indol-3-yl)acetamide. L-Tryptophan + Oxygen <=> (Indol-3-yl)acetamide + CO2 + H2O (R00679, EC 1.13.12.3). Catalysed by tryptophan 2-monooxygenase: PR018_25735.
  (Indol-3-yl)acetamide => Indole-3-acetate. (Indol-3-yl)acetamide + H2O <=> Indole-3-acetate + Ammonia (R03096, EC 3.5.1.4). Catalysed by amidase: PR018_20970, PR018_20990, PR018_20995.
  3-Indoleacetonitrile => Indole-3-acetate. 3-Indoleacetonitrile + 2 H2O <=> Indole-3-acetate + Ammonia (R03093, EC 3.5.5.1). Catalysed by nitrilase: PR018_13540.
  3-Hydroxykynurenamine => 4,8-Dihydroxyquinoline. 3-Hydroxykynurenamine + Oxygen <=> 4,8-Dihydroxyquinoline + Ammonia + Hydrogen peroxide (R04907, EC 1.4.3.4). Catalysed by monoamine oxidase: PR018_28350.
  2-Oxoadipate => Glutaryl-CoA. 2-Oxoadipate + CoA + NAD+ <=> Glutaryl-CoA + CO2 + NADH + H+ (R01933, EC 1.2.1.-). Catalysed by dihydrolipoyl dehydrogenase: lpdA (PR018_06160), lpdA (PR018_14325); 2-oxoglutarate dehydrogenase E2 component (dihydrolipoamide succinyltransferase): odhB (PR018_14345).
  Glutaryl-CoA => Crotonoyl-CoA. Glutaryl-CoA + Electron-transferring flavoprotein <=> Crotonoyl-CoA + Reduced electron-transferring flavoprotein + CO2 (R02488, EC 1.3.8.6). Catalysed by glutaryl-CoA dehydrogenase: PR018_11315.
  Crotonoyl-CoA => (S)-3-Hydroxybutanoyl-CoA. (S)-3-Hydroxybutanoyl-CoA <=> Crotonoyl-CoA + H2O (R03026, EC 4.2.1.17). Catalysed by enoyl-CoA hydratase: PR018_17865; 3-hydroxyacyl-CoA dehydrogenase / enoyl-CoA hydratase / 3-hydroxybutyryl-CoA epimerase: PR018_00830.
  (S)-3-Hydroxybutanoyl-CoA => Acetoacetyl-CoA. (S)-3-Hydroxybutanoyl-CoA + NAD+ <=> Acetoacetyl-CoA + NADH + H+ (R01975, EC 1.1.1.35). Catalysed by 3-hydroxyacyl-CoA dehydrogenase / enoyl-CoA hydratase / 3-hydroxybutyryl-CoA epimerase: PR018_00830.
  Acetoacetyl-CoA => Acetyl-CoA. 2 Acetyl-CoA <=> CoA + Acetoacetyl-CoA (R00238, EC 2.3.1.9). Catalysed by acetyl-CoA C-acetyltransferase: PR018_00825, PR018_15035.
  5-Hydroxykynurenine => 5-Hydroxykynurenamine. 5-Hydroxykynurenamine + CO2 <=> 5-Hydroxykynurenine (R04909, EC 4.1.1.28). Catalysed by aromatic-L-amino-acid/L-tryptophan decarboxylase: PR018_18445.
  5-Hydroxykynurenamine => 4,6-Dihydroxyquinoline. 5-Hydroxykynurenamine + H2O + Oxygen <=> 4,6-Dihydroxyquinoline + Ammonia + Hydrogen peroxide + H2O (R04908, EC 1.4.3.4). Catalysed by monoamine oxidase: PR018_28350.
  Serotonin => 5-Hydroxyindoleacetaldehyde. Serotonin + H2O + Oxygen <=> 5-Hydroxyindoleacetaldehyde + Ammonia + Hydrogen peroxide (R02908, EC 1.4.3.4). Catalysed by monoamine oxidase: PR018_28350.
  5-Hydroxyindoleacetaldehyde => 5-Hydroxyindoleacetate. 5-Hydroxyindoleacetaldehyde + NAD+ + H2O <=> 5-Hydroxyindoleacetate + H+ + NADH (R04903, EC 1.2.1.3). Catalysed by aldehyde dehydrogenase (NAD+): PR018_23785, PR018_24540.
  Tryptamine => Indole-3-acetaldehyde. Tryptamine + H2O + Oxygen <=> Indole-3-acetaldehyde + Ammonia + Hydrogen peroxide (R02173, EC 1.4.3.4). Catalysed by monoamine oxidase: PR018_28350.
